Complex: Predicted complex C16orf95-DCAF7-HIPK2-SOWAHA and others
Organism: Homo sapiens
Complex Portal accession: CPX-15438

Components:
- DCAF7 (DDB1- and CUL4-associated factor 7, UniProt P61962)
- SOWAHA (Ankyrin repeat domain-containing protein SOWAHA, UniProt Q2M3V2)
- SOWAHC (Ankyrin repeat domain-containing protein SOWAHC, UniProt Q53LP3)
- ZNF503 (Zinc finger protein 503, UniProt Q96F45)
- HIPK2 (Homeodomain-interacting protein kinase 2, UniProt Q9H2X6)
- C16orf95 (Uncharacterized protein C16orf95, UniProt Q9H693)
- ZNF703 (Zinc finger protein 703, UniProt Q9H7S9)

hu.MAP: huMAP3_00247.1
Evidence: machine learning method evidence used in automatic assertion (ECO:0008004)